A KEGG organism pathway
Organism: Acetobacter oryzifermentans (Prokaryotes > Bacteria > Alphaproteobacteria > Acetobacter)
Derived from the reference map by orthology, which does not show that the pathway is active here.
Only part of this genome's gene assignments is listed here.

Reactions:
Squalene <=> Diploptene (R07322, EC 5.4.99.17). Catalysed by squalene-hopene/tetraprenyl-beta-curcumene cyclase: WG31_01015, WG31_07060.
Squalene => Diplopterol. Squalene + H2O <=> Diplopterol (R07323, EC 4.2.1.129). Catalysed by squalene-hopene/tetraprenyl-beta-curcumene cyclase: WG31_01015, WG31_07060.

Name of this pathway: Sesquiterpenoid and triterpenoid biosynthesis - Acetobacter oryzifermentans
KEGG pathway asv00909
Class: Metabolism > Metabolism of terpenoids and polyketides
